# Protein homeostasis > ubiquitin-proteasome system > 26S proteasome > 19S regulatory particle > lid subcomplex > regulatory component RPN7

Organism: Solanum lycopersicum
Source: MapMan bin assignment (MapMan store resource 539)

Genes assigned to this bin (1):
- LOC101267619 (26S proteasome non-ATPase regulatory subunit 6 homolog)

Identifier: 19.2.5.2.2.4
Parent bin: Protein homeostasis > ubiquitin-proteasome system > 26S proteasome > 19S regulatory particle > lid subcomplex
